L-histidine biosynthesis in Glarea lozoyensis ATCC 20868

Class: Amino-acid biosynthesis. Proteins placed by automatic annotation (unreviewed entries).

Sub-pathway: L-histidine from 5-phospho-alpha-D-ribose 1-diphosphate
Step 1 of 9: ATP phosphoribosyltransferase (EC 2.4.2.17). Genes: GLAREA_04941 (S3CR49)
  1-(5-phospho-beta-D-ribosyl)-ATP + diphosphate = 5-phospho-alpha-D-ribose 1-diphosphate + ATP [RHEA:18473]
Step 3 of 9: phosphoribosyl-AMP cyclohydrolase (EC 3.5.4.19); phosphoribosyl-ATP diphosphatase (EC 3.6.1.31); histidinol dehydrogenase (EC 1.1.1.23). Genes: GLAREA_03764 (S3CWT1)
  1-(5-phospho-beta-D-ribosyl)-5'-AMP + H2O = 1-(5-phospho-beta-D-ribosyl)-5-[(5-phospho-beta-D-ribosylamino)methylideneamino]imidazole-4-carboxamide [RHEA:20049]
  1-(5-phospho-beta-D-ribosyl)-ATP + H2O = 1-(5-phospho-beta-D-ribosyl)-5'-AMP + diphosphate + H(+) [RHEA:22828]
  L-histidinol + 2 NAD(+) + H2O = L-histidine + 2 NADH + 3 H(+) [RHEA:20641]
Step 4 of 9: 1-(5-phosphoribosyl)-5-[(5-phosphoribosylamino)methylideneamino]imidazole-4-carboxamide isomerase (EC 5.3.1.16). Genes: GLAREA_11141 (S3DAF9)
  1-(5-phospho-beta-D-ribosyl)-5-[(5-phospho-beta-D-ribosylamino)methylideneamino]imidazole-4-carboxamide = 5-[(5-phospho-1-deoxy-D-ribulos-1-ylimino)methylamino]-1-(5-phospho-beta-D-ribosyl)imidazole-4-carboxamide [RHEA:15469]
Step 5 of 9: imidazole glycerol-phosphate synthase (EC 4.3.2.10); glutaminase (EC 3.5.1.2). Genes: GLAREA_11034 (S3DC97)
  5-[(5-phospho-1-deoxy-D-ribulos-1-ylimino)methylamino]-1-(5-phospho-beta-D-ribosyl)imidazole-4-carboxamide + L-glutamine = D-erythro-1-(imidazol-4-yl)glycerol 3-phosphate + 5-amino-1-(5-phospho-beta-D-ribosyl)imidazole-4-carboxamide + L-glutamate + H(+) [RHEA:24793]
  L-glutamine + H2O = L-glutamate + NH4(+) [RHEA:15889]
Step 6 of 9: imidazoleglycerol-phosphate dehydratase (EC 4.2.1.19). Genes: GLAREA_07132 (S3DAG5)
  D-erythro-1-(imidazol-4-yl)glycerol 3-phosphate = 3-(imidazol-4-yl)-2-oxopropyl phosphate + H2O [RHEA:11040]
Step 8 of 9: histidinol-phosphatase (EC 3.1.3.15). Genes: GLAREA_09397 (S3CPA8)
  L-histidinol phosphate + H2O = L-histidinol + phosphate [RHEA:14465]
